Myo-inositol degradation into D-glucuronate in Mus caroli

Class: Polyol metabolism. Proteins placed by automatic annotation (unreviewed entries).

Sub-pathway: D-glucuronate from myo-inositol
Step 1 of 1: inositol oxygenase (EC 1.13.99.1). Genes: Miox (A0A6P5RAB7)
  myo-inositol + O2 = D-glucuronate + H2O + H(+) [RHEA:23696]
